L-threonine biosynthesis in Desulfomicrobium orale DSM 12838

Class: Amino-acid biosynthesis. Proteins placed by automatic annotation (unreviewed entries).

Sub-pathway: L-threonine from L-aspartate
Step 1 of 5: aspartate kinase (EC 2.7.2.4). Genes: AXF15_08080 (A0A0X8JQM7), AXF15_01600 (A0A120KP27)
  L-aspartate + ATP = 4-phospho-L-aspartate + ADP [RHEA:23776]
Step 2 of 5: aspartate-semialdehyde dehydrogenase (EC 1.2.1.11). Genes: asd (AXF15_11920, A0A0X8JSH0)
  L-aspartate 4-semialdehyde + phosphate + NADP(+) = 4-phospho-L-aspartate + NADPH + H(+) [RHEA:24284]
Step 3 of 5: homoserine dehydrogenase (EC 1.1.1.3). Genes: AXF15_01945 (A0A109W5E9)
  L-homoserine + NADP(+) = L-aspartate 4-semialdehyde + NADPH + H(+) [RHEA:15761]
Step 5 of 5: threonine synthase (EC 4.2.3.1). Genes: AXF15_02010 (A0A0X8JNT4)
  O-phospho-L-homoserine + H2O = L-threonine + phosphate [RHEA:10840]
